Organism: Triticum turgidum
Source: MapMan bin assignment (PLAZA 5.0)

Genes assigned to this bin (2):
- TRITD4Av1G167290
- TRITD4Bv1G032890

MapMan bin: Phytohormone action > signalling peptides > NCRP (non-cysteine-rich-peptide) category > CEP-peptide activity > CEP-peptide receptor (CEPR)
Identifier: 11.10.1.3.2
Parent bin: Phytohormone action > signalling peptides > NCRP (non-cysteine-rich-peptide) category > CEP-peptide activity
